Glycolysis in Geobacillus kaustophilus HTA426

Class: Carbohydrate degradation. Proteins placed by automatic annotation (unreviewed entries).

Sub-pathway: pyruvate from D-glyceraldehyde 3-phosphate
Step 5 of 5: pyruvate kinase (EC 2.7.1.40). Genes: GK2739 (Q5KWB2)
  pyruvate + ATP = phosphoenolpyruvate + ADP + H(+) [RHEA:18157]

Not placed at a step:
Other members. Genes: GK3019 (Q5KVI2)
